Pathway: Glycolysis / Gluconeogenesis - Croceicoccus marinus
KEGG pathway cman00010
Organism: Croceicoccus marinus (Prokaryotes > Bacteria > Alphaproteobacteria > Croceicoccus)
The steps and any description are KEGG's general ones. This genome's genes are matched to them by orthology.
Class: Metabolism > Carbohydrate metabolism

Glycolysis is the process of converting glucose into pyruvate and generating small amounts of ATP (energy) and NADH (reducing power). It is a central pathway that produces important precursor metabolites: six-carbon compounds of glucose-6P and fructose-6P and three-carbon compounds of glycerone-P, glyceraldehyde-3P, glycerate-3P, phosphoenolpyruvate, and pyruvate. Acetyl-CoA, another important precursor metabolite, is produced by oxidative decarboxylation of pyruvate. When the enzyme genes of this pathway are examined in completely sequenced genomes, the reaction steps of three-carbon compounds from glycerone-P to pyruvate form a conserved core module, which is found in almost all organisms and which sometimes contains operon structures in bacterial genomes. Gluconeogenesis is a synthesis pathway of glucose from noncarbohydrate precursors. It is essentially a reversal of glycolysis with minor variations of alternative paths.

Glycolysis (Embden-Meyerhof pathway), glucose => pyruvate (module M00001, complete in this genome):
Step 1: alpha-D-Glucose => alpha-D-Glucose 6-phosphate. ATP + alpha-D-Glucose <=> ADP + alpha-D-Glucose 6-phosphate (R01786, EC 2.7.1.2). Catalysed by glucokinase: A9D14_07565.
Step 2: alpha-D-Glucose 6-phosphate <=> D-Fructose 6-phosphate (R13199, EC 5.3.1.9). Catalysed by glucose-6-phosphate isomerase: A9D14_02355.
Step 3: D-Fructose 6-phosphate => D-Fructose 1,6-bisphosphate. ATP + D-Fructose 6-phosphate <=> ADP + D-Fructose 1,6-bisphosphate (R00756, EC 2.7.1.11). Catalysed by 6-phosphofructokinase 2: A9D14_19205.
Step 4: D-Fructose 1,6-bisphosphate <=> Glycerone phosphate + D-Glyceraldehyde 3-phosphate (R01068, EC 4.1.2.13). Catalysed by fructose-bisphosphate aldolase, class I: A9D14_05130, A9D14_17760.
Step 5: Glycerone phosphate <=> D-Glyceraldehyde 3-phosphate. D-Glyceraldehyde 3-phosphate <=> Glycerone phosphate (R01015, EC 5.3.1.1). Catalysed by triosephosphate isomerase (TIM): A9D14_05455.
Step 6: D-Glyceraldehyde 3-phosphate <=> 3-Phospho-D-glyceroyl phosphate. D-Glyceraldehyde 3-phosphate + Orthophosphate + NAD+ <=> 3-Phospho-D-glyceroyl phosphate + NADH + H+ (R01061, EC 1.2.1.12, 1.2.1.59). Catalysed by glyceraldehyde 3-phosphate dehydrogenase (phosphorylating): A9D14_05115; glyceraldehyde-3-phosphate dehydrogenase (NAD(P)+) (phosphorylating): A9D14_19235. Alternatively: D-Glyceraldehyde 3-phosphate + Orthophosphate + NADP+ <=> 3-Phospho-D-glyceroyl phosphate + NADPH + H+ (R01063, EC 1.2.1.59). Catalysed by glyceraldehyde-3-phosphate dehydrogenase (NAD(P)+) (phosphorylating): A9D14_19235.
Step 7: 3-Phospho-D-glyceroyl phosphate <=> 3-Phospho-D-glycerate. ATP + 3-Phospho-D-glycerate <=> ADP + 3-Phospho-D-glyceroyl phosphate (R01512, EC 2.7.2.3). Catalysed by phosphoglycerate kinase: A9D14_05125, A9D14_19165.
Step 8: 3-Phospho-D-glycerate <=> 2-Phospho-D-glycerate. 2-Phospho-D-glycerate <=> 3-Phospho-D-glycerate (R01518, EC 5.4.2.11). Catalysed by 2,3-bisphosphoglycerate-dependent phosphoglycerate mutase: gpmA (A9D14_13970).
Step 9: 2-Phospho-D-glycerate <=> Phosphoenolpyruvate. 2-Phospho-D-glycerate <=> Phosphoenolpyruvate + H2O (R00658, EC 4.2.1.11). Catalysed by enolase 1/2/3: A9D14_06235, A9D14_19255.
Step 10: Phosphoenolpyruvate => Pyruvate. ATP + Pyruvate <=> ADP + Phosphoenolpyruvate (R00200, EC 2.7.1.40). Catalysed by pyruvate kinase: A9D14_00165.

Gluconeogenesis, oxaloacetate => fructose-6P (module M00003, complete in this genome):
Step 1: Oxaloacetate => Phosphoenolpyruvate. ATP + Oxaloacetate <=> ADP + Phosphoenolpyruvate + CO2 (R00341, EC 4.1.1.49). Catalysed by phosphoenolpyruvate carboxykinase (ATP): A9D14_01860.
Step 2: Phosphoenolpyruvate <=> 2-Phospho-D-glycerate. Reaction R00658 (A9D14_06235, A9D14_19255), as in step 9 of module M00001.
Step 3: 2-Phospho-D-glycerate <=> 3-Phospho-D-glycerate. Reaction R01518 (gpmA), as in step 8 of module M00001.
Step 4: 3-Phospho-D-glycerate <=> 3-Phospho-D-glyceroyl phosphate. Reaction R01512 (A9D14_05125, A9D14_19165), as in step 7 of module M00001.
Step 5: 3-Phospho-D-glyceroyl phosphate <=> D-Glyceraldehyde 3-phosphate. Reaction R01061 (A9D14_05115, A9D14_19235), as in step 6 of module M00001. Alternatively: Reaction R01063 (A9D14_19235), as in step 6 of module M00001.
Step 6: D-Glyceraldehyde 3-phosphate <=> Glycerone phosphate. Reaction R01015 (A9D14_05455), as in step 5 of module M00001.
Step 7: Glycerone phosphate + D-Glyceraldehyde 3-phosphate <=> D-Fructose 1,6-bisphosphate. Reaction R01068 (A9D14_05130, A9D14_17760), as in step 4 of module M00001.
Step 8: D-Fructose 1,6-bisphosphate => D-Fructose 6-phosphate. D-Fructose 1,6-bisphosphate + H2O <=> D-Fructose 6-phosphate + Orthophosphate (R00762, EC 3.1.3.11). Catalysed by fructose-1,6-bisphosphatase II / sedoheptulose-1,7-bisphosphatase: A9D14_00340.

Pyruvate oxidation, pyruvate => acetyl-CoA (module M00307, complete in this genome):
Step 1: Pyruvate + Thiamin diphosphate => 2-(alpha-Hydroxyethyl)thiamine diphosphate. Pyruvate + Thiamin diphosphate <=> 2-(alpha-Hydroxyethyl)thiamine diphosphate + CO2 (R00014, EC 1.2.4.1). Catalysed by pyruvate dehydrogenase E1 component subunit alpha: A9D14_07910; pyruvate dehydrogenase E1 component subunit beta: A9D14_07905.
Step 2: 2-(alpha-Hydroxyethyl)thiamine diphosphate + Enzyme N6-(lipoyl)lysine <=> [Dihydrolipoyllysine-residue acetyltransferase] S-acetyldihydrolipoyllysine + Thiamin diphosphate (R03270, EC 1.2.4.1). Catalysed by pyruvate dehydrogenase E1 component subunit alpha: A9D14_07910; pyruvate dehydrogenase E1 component subunit beta: A9D14_07905.
Step 3: [Dihydrolipoyllysine-residue acetyltransferase] S-acetyldihydrolipoyllysine <=> Acetyl-CoA + Enzyme N6-(dihydrolipoyl)lysine. Acetyl-CoA + Enzyme N6-(dihydrolipoyl)lysine <=> CoA + [Dihydrolipoyllysine-residue acetyltransferase] S-acetyldihydrolipoyllysine (R02569, EC 2.3.1.12). Catalysed by pyruvate dehydrogenase E2 component (dihydrolipoyllysine-residue acetyltransferase): A9D14_07640, A9D14_15190, A9D14_16600.
  Alternative to steps 1-3: Pyruvate => Acetyl-CoA. Pyruvate + CoA + NAD+ <=> Acetyl-CoA + CO2 + NADH + H+ (R00209, EC 1.2.1.104). Catalysed by pyruvate dehydrogenase E1 component subunit alpha: A9D14_07910; pyruvate dehydrogenase E1 component subunit beta: A9D14_07905; dihydrolipoyl dehydrogenase: A9D14_04210, A9D14_07630; pyruvate dehydrogenase E2 component (dihydrolipoyllysine-residue acetyltransferase): A9D14_07640, A9D14_15190, A9D14_16600. Alternatively: 2 Reduced ferredoxin + Acetyl-CoA + CO2 + 2 H+ <=> 2 Oxidized ferredoxin + Pyruvate + CoA (R01196, EC 1.2.7.11). Catalysed by 2-oxoglutarate/2-oxoacid ferredoxin oxidoreductase subunit alpha: A9D14_02105; 2-oxoglutarate/2-oxoacid ferredoxin oxidoreductase subunit beta: A9D14_02110.
Step 4: Enzyme N6-(dihydrolipoyl)lysine <=> Enzyme N6-(lipoyl)lysine. Enzyme N6-(dihydrolipoyl)lysine + NAD+ <=> Enzyme N6-(lipoyl)lysine + NADH + H+ (R07618, EC 1.8.1.4). Catalysed by dihydrolipoyl dehydrogenase: A9D14_04210, A9D14_07630.

Further reactions:
  alpha-D-Glucose <=> beta-D-Glucose (R01602, EC 5.1.3.3). Catalysed by aldose 1-epimerase: A9D14_05835.
  beta-D-Glucose => beta-D-Glucose 6-phosphate. ATP + beta-D-Glucose <=> ADP + beta-D-Glucose 6-phosphate (R01600, EC 2.7.1.2). Catalysed by glucokinase: A9D14_07565.
  alpha-D-Glucose 6-phosphate <=> beta-D-Glucose 6-phosphate (R02739, EC 5.3.1.9). Catalysed by glucose-6-phosphate isomerase: A9D14_02355.
  alpha-D-Glucose 6-phosphate <=> beta-D-Fructose 6-phosphate (R02740, EC 5.3.1.9). Catalysed by glucose-6-phosphate isomerase: A9D14_02355.
  Pyruvate <=> Phosphoenolpyruvate. ATP + Pyruvate + H2O <=> AMP + Phosphoenolpyruvate + Orthophosphate (R00199, EC 2.7.9.2). Catalysed by pyruvate, water dikinase: A9D14_19250.
  Pyruvate <=> Phosphoenolpyruvate. ATP + Pyruvate + Orthophosphate <=> AMP + Phosphoenolpyruvate + Diphosphate (R00206, EC 2.7.9.1). Catalysed by pyruvate, orthophosphate dikinase: A9D14_06410.
  Acetyl-CoA => Acetate. ATP + Acetate + CoA <=> ADP + Acetyl-CoA + Orthophosphate (R00229, EC 6.2.1.13). Catalysed by acetate---CoA ligase (ADP-forming): A9D14_16030.
  Acetate => Acetyl-CoA. ATP + Acetate + CoA <=> AMP + Diphosphate + Acetyl-CoA (R00235, EC 6.2.1.1). Catalysed by acetyl-CoA synthetase: A9D14_03200.
  Acetaldehyde <=> Acetate. Acetaldehyde + NAD+ + H2O <=> Acetate + NADH + H+ (R00710, EC 1.2.1.3). Catalysed by aldehyde dehydrogenase (NAD+): A9D14_14490.
  Ethanol <=> Acetaldehyde. Ethanol + NAD+ <=> Acetaldehyde + NADH + H+ (R00754, EC 1.1.1.1). Catalysed by S-(hydroxymethyl)glutathione dehydrogenase / alcohol dehydrogenase: A9D14_04645, A9D14_14430, A9D14_16190; alcohol dehydrogenase, propanol-preferring: A9D14_18690.

Compounds on the reference map, across all species:
Pyruvate; Acetyl-CoA; D-Glucose; Acetate; Oxaloacetate; Thiamin diphosphate; Phosphoenolpyruvate; Acetaldehyde; D-Fructose 6-phosphate; D-Glucose 1-phosphate; Glycerone phosphate; D-Glyceraldehyde 3-phosphate; (S)-Lactate; 3-Phospho-D-glycerate; beta-D-Glucose; 3-Phospho-D-glyceroyl phosphate; alpha-D-Glucose; D-Fructose 1,6-bisphosphate; Ethanol; 2-Phospho-D-glycerate; alpha-D-Glucose 6-phosphate; 2,3-Bisphospho-D-glycerate; beta-D-Glucose 6-phosphate; Salicin; 2-(alpha-Hydroxyethyl)thiamine diphosphate; Arbutin; Arbutin 6-phosphate; Salicin 6-phosphate; Enzyme N6-(lipoyl)lysine; Enzyme N6-(dihydrolipoyl)lysine; [Dihydrolipoyllysine-residue acetyltransferase] S-acetyldihydrolipoyllysine

Modules complete in this genome:
  Glycolysis, core module involving three-carbon compounds (M00002)
  Gluconeogenesis, oxaloacetate => fructose-6P (M00003)
  Glycolysis (Embden-Meyerhof pathway), glucose => pyruvate (M00001)
  Pyruvate oxidation, pyruvate => acetyl-CoA (M00307)

Related pathways:
  Citrate cycle (TCA cycle); Pentose phosphate pathway; Starch and sucrose metabolism; Pyruvate metabolism; Propanoate metabolism; Carbon fixation by Calvin cycle
